Pathway: Longevity regulating pathway - multiple species - Talpa occidentalis (Iberian mole)
KEGG pathway tod04213
Organism: Talpa occidentalis (Iberian mole) (Eukaryotes > Animals > Mammals > Eulipotyphla)
Derived from the reference map by orthology, which does not show that the pathway is active here.
Class: Organismal Systems > Aging

Aging is a complex process of accumulation of molecular, cellular, and organ damage, leading to loss of function and increased vulnerability to disease and death. Despite the complexity of aging, recent work has shown that dietary restriction (DR) and genetic down-regulation of nutrient-sensing pathways, namely IIS (insulin/insulin-like growth factor signalling) and TOR (target-of- rapamycin) can substantially increase healthy life span of laboratory model organisms. These nutrient signaling pathways are conserved in various organisms. In worms, flies, and mammals, DR reduces signalling through IIS/TOR pathways, deactivating the PI3K/Akt/TOR intracellular signalling cascade and consequently activating the antiaging FOXO family transcription factor(s). In yeast, the effects of DR on life- span extension are associated with reduced activities of the TOR/Sch9 and Ras/PKA pathways and require the serine-threonine kinase Rim15 and transcription factors Gis1 and Msn2/4. These transcription factors (FOXO, DAF-16, Gis1, and Msn2/4) transactivate genes involved in resistance to oxidative stress, energy metabolism, DNA damage repair, glucose metabolism, autophagy and protection of proteins by chaperones.

Interactions and regulation (reference wiring, genes placed by orthology)
* Key: -> activation, -| inhibition, => induced expression, =| repressed expression, --- binding, -+- dissociation, ..> indirect effect, -/- lost interaction, ... state change.
* INS -> INSR
* INSR -> IRS1 group (IRS1, IRS2, IRS4, 119242334 [IRS3])
* IRS1 group -> PIK3CD group (PIK3CD, PIK3CA, PIK3CB, PIK3R3, PIK3R2, PIK3R1)
* PIK3CD group -> Phosphatidylinositol-3,4,5-trisphosphate
* Phosphatidylinositol-3,4,5-trisphosphate -> AKT1/AKT3/AKT2
* AKT1/AKT3/AKT2 -> ADCY1 group (ADCY1, ADCY2, ADCY3, ADCY4, ADCY5, ADCY6, ADCY7, ADCY8, ADCY9)
* AKT1/AKT3/AKT2 -| FOXO1/FOXO3 (phosphorylation)
* AKT1/AKT3/AKT2 -> MTOR/RPTOR/AKT1S1 (phosphorylation)
* AKT1/AKT3/AKT2 -> PRKAA2 group (PRKAA2, PRKAA1, PRKAB2, PRKAB1, PRKAG1, PRKAG2, PRKAG3) (indirect effect)
* ADCY1 group -> 3',5'-Cyclic AMP
* 3',5'-Cyclic AMP -> PRKACB/PRKACA
* PRKACB/PRKACA -| FOXO1/FOXO3 (phosphorylation)
* FOXO1/FOXO3 => SOD2; CAT; ATG5
* PRKAA2 group -| MTOR/RPTOR/AKT1S1
* MTOR/RPTOR/AKT1S1 -> RPS6KB1/RPS6KB2 (phosphorylation)
* IGF1 -> IGF1R
* IGF1R -> HRAS/KRAS/NRAS
* HRAS/KRAS/NRAS -> PIK3CD group
* INS/IGF1 -> IGF1R
* IGF1R -> IRS1; PIK3CD group
* IRS1 -> PIK3CD group
* AKT1/AKT3/AKT2 -| FOXO3 (phosphorylation)
* AKT1/AKT3/AKT2 -> MTOR/RPTOR (phosphorylation)
* FOXO3 => SOD2/SOD1; HSPA8 group (HSPA8, HSPA1L, HSPA1B, CRYAB, 119252223 [HSPA1_6_8])
* MTOR/RPTOR -> RPS6KB1/RPS6KB2 (phosphorylation)
* MTOR/RPTOR -| EIF4EBP2
* EIF4EBP2 => SOD2/SOD1; HSPA8 group
* SIRT1 -> FOXO1/FOXO3
* PRKAA2 group -| MTOR/RPTOR
* HDAC1/HDAC2 -| SIRT1 (indirect effect)
* INSR -> IRS1; PIK3CD/PIK3CA/PIK3CB
* IRS1 -> PIK3CD/PIK3CA/PIK3CB
* PIK3CD/PIK3CA/PIK3CB -> Phosphatidylinositol-3,4,5-trisphosphate
* RPS6KB1/RPS6KB2 -| FOXA2
* FOXA2 => SOD2; CAT
* FOXO3 => SOD2; CAT
* SIRT1 -> FOXO3

Genes
* PIK3CD (119236721): phosphatidylinositol 4,5-bisphosphate 3-kinase catalytic subunit delta isoform [K00922; EC 2.7.1.153]
* PIK3CA (119257304): phosphatidylinositol 4,5-bisphosphate 3-kinase catalytic subunit alpha isoform [K00922; EC 2.7.1.153]
* PIK3CB (119257726): phosphatidylinositol 4,5-bisphosphate 3-kinase catalytic subunit beta isoform isoform X1 [K00922; EC 2.7.1.153]
* PIK3R3 (119237093): phosphatidylinositol 3-kinase regulatory subunit gamma isoform X1 [K02649]
* PIK3R2 (119241117): phosphatidylinositol 3-kinase regulatory subunit beta [K02649]
* PIK3R1 (119260810): phosphatidylinositol 3-kinase regulatory subunit alpha isoform X1 [K02649]
* HRAS (119249824): GTPase HRas isoform X1 [K02833]
* HSPA8 (119240781): heat shock cognate 71 kDa protein [K03283]
* HSPA1L (119252222): heat shock 70 kDa protein 1-like [K03283]
* 119252223: heat shock 70 kDa protein 1-like [K03283]
* HSPA1B (119252224): heat shock 70 kDa protein 1B [K03283]
* CLPB (119255599): ATP-dependent Clp protease ATP-binding subunit ClpB [K03695]
* CAT (119255369): catalase [K03781; EC 1.11.1.6]
* PRKACB (119236720): cAMP-dependent protein kinase catalytic subunit beta isoform X2 [K04345; EC 2.7.11.11]
* PRKACA (119241031): cAMP-dependent protein kinase catalytic subunit alpha isoform X1 [K04345; EC 2.7.11.11]
* AKT1 (119239481): RAC-alpha serine/threonine-protein kinase [K04456; EC 2.7.11.1]
* AKT3 (119244519): RAC-gamma serine/threonine-protein kinase isoform X3 [K04456; EC 2.7.11.1]
* AKT2 (119249321): RAC-beta serine/threonine-protein kinase [K04456; EC 2.7.11.1]
* INS (119249861): LOW QUALITY PROTEIN: insulin [K04526]
* INSR (119240421): insulin receptor isoform X1 [K04527; EC 2.7.10.1]
* SOD2 (119252977): superoxide dismutase [Mn], mitochondrial [K04564; EC 1.15.1.1]
* SOD1 (119257243): superoxide dismutase [Cu-Zn] [K04565; EC 1.15.1.1]
* RPS6KB1 (119232527): ribosomal protein S6 kinase beta-1 isoform X1 [K04688; EC 2.7.11.1]
* RPS6KB2 (119249909): ribosomal protein S6 kinase beta-2 isoform X1 [K04688; EC 2.7.11.1]
* IGF1R (119245137): insulin-like growth factor 1 receptor isoform X1 [K05087; EC 2.7.10.1]
* IGF1 (119247369): insulin-like growth factor I isoform X1 [K05459]
* HDAC1 (119237269): histone deacetylase 1 [K06067; EC 3.5.1.98]
* HDAC2 (119252801): histone deacetylase 2 [K06067; EC 3.5.1.98]
* IRS2 (119259653): LOW QUALITY PROTEIN: insulin receptor substrate 2 [K07187]
* PRKAA2 (119235081): 5'-AMP-activated protein kinase catalytic subunit alpha-2 isoform X1 [K07198; EC 2.7.11.31]
* PRKAA1 (119260486): 5'-AMP-activated protein kinase catalytic subunit alpha-1 isoform X1 [K07198; EC 2.7.11.31]
* PRKAB2 (119235510): LOW QUALITY PROTEIN: 5'-AMP-activated protein kinase subunit beta-2 [K07199]
* PRKAB1 (119244924): 5'-AMP-activated protein kinase subunit beta-1 [K07199]
* PRKAG1 (119247883): 5'-AMP-activated protein kinase subunit gamma-1 isoform X1 [K07200]
* PRKAG2 (119249017): 5'-AMP-activated protein kinase subunit gamma-2 isoform X5 [K07200]
* PRKAG3 (119256218): 5'-AMP-activated protein kinase subunit gamma-3 isoform X1 [K07200]
* FOXO1 (119258862): forkhead box protein O1 [K07201]
* MTOR (119235686): serine/threonine-protein kinase mTOR [K07203; EC 2.7.11.1]
* RPTOR (119232762): regulatory-associated protein of mTOR [K07204]
* KRAS (119247626): GTPase KRas isoform X1 [K07827]
* NRAS (119236713): GTPase NRas [K07828]
* FOXA2 (119253439): forkhead box protein A2, hepatocyte nuclear factor 3-beta [K08035]
* ADCY1 (119231485): adenylate cyclase type 1 isoform X1 [K08041; EC 4.6.1.1]
* ADCY2 (119260631): adenylate cyclase type 2 isoform X1 [K08042; EC 4.6.1.1]
* ADCY3 (119259500): adenylate cyclase type 3 [K08043; EC 4.6.1.1]
* ADCY4 (119238960): adenylate cyclase type 4 isoform X1 [K08044; EC 4.6.1.1]
* ADCY5 (119257456): adenylate cyclase type 5 [K08045; EC 4.6.1.1]
* ADCY6 (119247875): adenylate cyclase type 6 isoform X2 [K08046; EC 4.6.1.1]
* ADCY7 (119249160): adenylate cyclase type 7 [K08047; EC 4.6.1.1]
* ADCY8 (119237825): adenylate cyclase type 8 isoform X1 [K08048; EC 4.6.1.1]
* ADCY9 (119241983): adenylate cyclase type 9 [K08049; EC 4.6.1.1]
* ATG5 (119252738): autophagy-related protein 5 [K08339]
* FOXO3 (119252757): forkhead box protein O3 isoform X1 [K09408]
* CRYAB (119239864): crystallin, alpha B [K09542]
* SIRT1 (119233504): NAD-dependent protein deacetylase sirtuin-1 isoform X1 [K11411; EC 2.3.1.286]
* IRS1 (119256266): insulin receptor substrate 1 [K16172]
* AKT1S1 (119249606): proline-rich AKT1 substrate 1 isoform X1 [K16184]
* 119242334: insulin receptor substrate 3 [K17445]
* IRS4 (119245973): LOW QUALITY PROTEIN: insulin receptor substrate 4 [K17446]
* EIF4EBP2 (119233478): eukaryotic translation initiation factor 4E binding protein 2 [K18644]
